# Toluene degradation - Paucibacter sp. KCTC 42545
KEGG pathway pkt00623
Organism: Paucibacter sp. KCTC 42545 (Prokaryotes > Bacteria > Betaproteobacteria > Roseateles)
Projected from a reference pathway through KEGG orthologs, so not all of it need apply to this organism.
Only part of this genome's gene assignments is listed here.
Class: Metabolism > Xenobiotics biodegradation and metabolism

[Reactions]
- 4-Cresol => 4-Hydroxybenzaldehyde. 4-Cresol + 4 Oxidized azurin + H2O <=> 4-Hydroxybenzaldehyde + 4 Reduced azurin + 4 H+ (R02675, EC 1.17.9.1). Catalysed by 4-cresol dehydrogenase (hydroxylating) flavoprotein subunit: AT984_08865.
- 3-Chloro-2-methyldienelactone => 3-Chloro-2-methylmaleylacetate. 3-Chloro-2-methyldienelactone + H2O <=> 3-Chloro-2-methylmaleylacetate (R09220, EC 3.1.1.45). Catalysed by carboxymethylenebutenolidase: AT984_15645.
- 2-Chloro-5-methyl-cis-dienelactone => 2-Chloro-5-methylmaleylacetate. 2-Chloro-5-methyl-cis-dienelactone + H2O <=> 2-Chloro-5-methylmaleylacetate (R09222, EC 3.1.1.45). Catalysed by carboxymethylenebutenolidase: AT984_15645.
- 2,4-Dimethylphenol => 4-Hydroxy-3-methylbenzaldehyde. 2,4-Dimethylphenol + 4 Oxidized azurin + H2O <=> 4-Hydroxy-3-methylbenzaldehyde + 4 Reduced azurin + 4 H+ (R11194, EC 1.17.9.1). Catalysed by 4-cresol dehydrogenase (hydroxylating) flavoprotein subunit: AT984_08865.
